Ribosome 30S subunit in Pseudarthrobacter chlorophenolicus A6

Genome GCF_000022025.1 (Actinomycetota); 20 of 21 orthologous groups present.

- RpsA, Ribosomal protein S1 (COG0539): ACHL_RS09090 (WP_015937000.1, 491 aa)
- RpsB, Ribosomal protein S2 (COG0052): ACHL_RS06965 (WP_015936597.1, 291 aa)
- RpsC, Ribosomal protein S3 (COG0092): ACHL_RS13545 (WP_015937849.1, 276 aa)
- RpsD, Ribosomal protein S4 or related protein (COG0522): ACHL_RS10165 (WP_015937210.1, 208 aa)
- RpsE, Ribosomal protein S5 (COG0098): ACHL_RS13495 (WP_015937840.1, 238 aa)
- RpsF, Ribosomal protein S6 (COG0360): ACHL_RS19515 (WP_015939036.1, 101 aa)
- RpsG, Ribosomal protein S7 (COG0049): ACHL_RS13605 (WP_013601837.1, 156 aa)
- RpsH, Ribosomal protein S8 (COG0096): ACHL_RS13510 (WP_015937843.1, 132 aa)
- RpsI, Ribosomal protein S9 (COG0103): ACHL_RS13290 (WP_015937804.1, 168 aa)
- RpsJ, Ribosomal protein S10 (COG0051): ACHL_RS13580 (WP_003803825.1, 102 aa)
- RpsK, Ribosomal protein S11 (COG0100): ACHL_RS13420 (WP_009358720.1, 133 aa)
- RpsL, Ribosomal protein S12 (COG0048): ACHL_RS13610 (WP_011692814.1, 124 aa)
- RpsM, Ribosomal protein S13 (COG0099): ACHL_RS13425 (WP_003803743.1, 124 aa)
- RpsN, Ribosomal protein S14 (COG0199): ACHL_RS18665 (WP_015938870.1, 101 aa)
- RpsO, Ribosomal protein S15P/S13E (COG0184): ACHL_RS07240 (WP_015936651.1, 89 aa)
- RpsP, Ribosomal protein S16 (COG0228): ACHL_RS11220 (WP_015937405.1, 136 aa)
- RpsQ, Ribosomal protein S17 (COG0186): ACHL_RS13530 (WP_015937846.1, 101 aa)
- RpsR, Ribosomal protein S18 (COG0238): ACHL_RS19505 (WP_003800144.1, 79 aa)
- RpsS, Ribosomal protein S19 (COG0185): ACHL_RS13555 (WP_003803803.1, 93 aa)
- RpsT, Ribosomal protein S20 (COG0268): ACHL_RS09970 (WP_015937172.1, 86 aa)
Not found in this genome: RpsU (COG0828)
